# Phytohormone action > signalling peptides > CRP (cysteine-rich-peptide) category > STIG1-peptide activity > STIG1/GRI-precursor polypeptide

Organism: Lonicera japonica
Source: MapMan bin assignment (PLAZA 5.0)

Genes assigned to this bin (9):
Lj6C73T0, Lj6C72G7, Lj6C74T0, Lj5P713T17, Lj8C171T1, Lj6C9T0, Lj6C72G5, Lj6C71T2, Lj6C73T1

Identifier: 11.10.2.2.1
Parent bin: Phytohormone action > signalling peptides > CRP (cysteine-rich-peptide) category > STIG1-peptide activity
